# gpr83
Organism: Danio rerio

Ligands in cell-cell communication lists:
ccka: listed by ConnectomeDB2025; inferred from the human pair; PMID 35605991
npy (Pro-neuropeptide Y): listed by ConnectomeDB2025; inferred from the human pair; PMID 17240481